Porphyrin metabolism - Streptomyces globisporus
KEGG pathway sgb00860
Organism: Streptomyces globisporus (Prokaryotes > Bacteria > Actinomycetota > Streptomyces)
Genes are placed on KEGG's reference pathway by orthology. The organism may not use every step.
Class: Metabolism > Metabolism of cofactors and vitamins

Porphyrins are a group of chemical compounds with the backbone ring structure consisting of four linked pyrrole units. Metal complexes of porphyrins, as well as those of corrinoids with the one-carbon shorter ring structure, play important biological roles. They include iron-containing heme, magnesium-containing chlorophyll, nickel-containing coenzyme F430 and cobalt-containing cobamide (such as vitamin B12 coenzyme) as shown in this map.

[Heme biosynthesis, plants and bacteria, glutamate => heme (module M00121, complete in this genome)]
1. L-Glutamate => L-Glutamyl-tRNA(Glu). tRNA(Glu) + L-Glutamate + ATP <=> L-Glutamyl-tRNA(Glu) + Diphosphate + AMP (R05578, EC 6.1.1.17). Catalysed by glutamyl-tRNA synthetase: WQO_25820.
2. L-Glutamyl-tRNA(Glu) => (S)-4-Amino-5-oxopentanoate. L-Glutamyl-tRNA(Glu) + NADPH + H+ <=> (S)-4-Amino-5-oxopentanoate + tRNA(Glu) + NADP+ (R04109, EC 1.2.1.70). Catalysed by glutamyl-tRNA reductase: WQO_14805.
3. (S)-4-Amino-5-oxopentanoate => 5-Aminolevulinate. 5-Aminolevulinate <=> (S)-4-Amino-5-oxopentanoate (R02272, EC 5.4.3.8). Catalysed by glutamate-1-semialdehyde 2,1-aminomutase: WQO_14600.
4. 5-Aminolevulinate => Porphobilinogen. 2 5-Aminolevulinate <=> Porphobilinogen + 2 H2O (R00036, EC 4.2.1.24). Catalysed by porphobilinogen synthase: WQO_14790.
5. Porphobilinogen => Hydroxymethylbilane. 4 Porphobilinogen + H2O <=> Hydroxymethylbilane + 4 Ammonia (R00084, EC 2.5.1.61). Catalysed by hydroxymethylbilane synthase: WQO_14800, WQO_16665.
6. Hydroxymethylbilane => Uroporphyrinogen III. Hydroxymethylbilane <=> Uroporphyrinogen III + H2O (R03165, EC 4.2.1.75). Catalysed by uroporphyrinogen-III synthase: WQO_12665; uroporphyrinogen III methyltransferase / synthase: WQO_14795.
7. Uroporphyrinogen III => Coproporphyrinogen III. Uroporphyrinogen III <=> Coproporphyrinogen III + 4 CO2 (R03197, EC 4.1.1.37). Catalysed by uroporphyrinogen decarboxylase: WQO_27875.
8. Coproporphyrinogen III => Protoporphyrinogen IX. Coproporphyrinogen III + 2 S-Adenosyl-L-methionine <=> Protoporphyrinogen IX + 2 CO2 + 2 L-Methionine + 2 5'-Deoxyadenosine (R06895, EC 1.3.98.3). Catalysed by oxygen-independent coproporphyrinogen III oxidase: WQO_30825.
9. Protoporphyrinogen IX => Protoporphyrin. Protoporphyrinogen IX + 3 Oxygen <=> Protoporphyrin + 3 Hydrogen peroxide (R03222, EC 1.3.3.4). Catalysed by protoporphyrinogen/coproporphyrinogen III oxidase: WQO_27890. Alternatively: Protoporphyrinogen IX + 3 Quinone <=> Protoporphyrin + 3 Hydroquinone (R09489, EC 1.3.5.3). Catalysed by menaquinone-dependent protoporphyrinogen oxidase: WQO_00105, WQO_03540.
10. Protoporphyrin => Heme. Protoporphyrin + Fe2+ <=> Heme + 2 H+ (R00310, EC 4.98.1.1). Catalysed by protoporphyrin/coproporphyrin ferrochelatase: WQO_27150.

[Cobalamin biosynthesis, cobyrinate a,c-diamide => cobalamin (module M00122, complete in this genome)]
1. Cob(II)yrinate a,c diamide => Adenosyl cobyrinate a,c diamide. 2 ATP + 2 Cob(II)yrinate a,c diamide + [Reduced NADPH---hemoprotein reductase] <=> 2 Triphosphate + 2 Adenosyl cobyrinate a,c diamide + [Oxidized NADPH---hemoprotein reductase] (R12184, EC 2.5.1.17). Catalysed by cob(I)alamin adenosyltransferase: WQO_24740; cob(I)alamin adenosyltransferase: WQO_07105.
2. Adenosyl cobyrinate a,c diamide => Adenosyl cobyrinate hexaamide. Adenosyl cobyrinate a,c diamide + 4 L-Glutamine + 4 ATP + 4 H2O <=> Adenosyl cobyrinate hexaamide + 4 L-Glutamate + 4 Orthophosphate + 4 ADP (R05225, EC 6.3.5.10). Catalysed by adenosylcobyric acid synthase: WQO_07095.
3. Adenosyl cobyrinate hexaamide => Adenosyl cobinamide. ATP + Adenosyl cobyrinate hexaamide + (R)-1-Aminopropan-2-ol <=> ADP + Orthophosphate + Adenosyl cobinamide (R07302, EC 6.3.1.10). Catalysed by adenosylcobinamide-phosphate synthase: WQO_07090.
4. Adenosyl cobinamide => Adenosyl cobinamide phosphate. Adenosyl cobinamide + ATP <=> Adenosyl cobinamide phosphate + ADP (R05221, EC 2.7.1.156). Catalysed by adenosylcobinamide kinase / adenosylcobinamide-phosphate guanylyltransferase: WQO_08640. Alternatively: Adenosyl cobinamide + GTP <=> Adenosyl cobinamide phosphate + GDP (R06558, EC 2.7.1.156). Catalysed by adenosylcobinamide kinase / adenosylcobinamide-phosphate guanylyltransferase: WQO_08640.
  Alternative to steps 3-4: Adenosyl cobyrinate hexaamide => Adenosyl cobinamide phosphate. Adenosyl cobyrinate hexaamide + D-1-Aminopropan-2-ol O-phosphate + ATP <=> Adenosyl cobinamide phosphate + ADP + Orthophosphate (R06529, EC 6.3.1.10). Catalysed by adenosylcobinamide-phosphate synthase: WQO_07090.
5. Adenosyl cobinamide phosphate => Adenosine-GDP-cobinamide. Adenosyl cobinamide phosphate + GTP <=> Adenosine-GDP-cobinamide + Diphosphate (R05222, EC 2.7.7.62). Catalysed by adenosylcobinamide kinase / adenosylcobinamide-phosphate guanylyltransferase: WQO_08640.
6. New starting compound: Dimethylbenzimidazole => N1-(5-Phospho-alpha-D-ribosyl)-5,6-dimethylbenzimidazole. Nicotinate D-ribonucleotide + Dimethylbenzimidazole <=> Nicotinate + N1-(5-Phospho-alpha-D-ribosyl)-5,6-dimethylbenzimidazole + H+ (R04148, EC 2.4.2.21). Catalysed by nicotinate-nucleotide--dimethylbenzimidazole phosphoribosyltransferase: WQO_05520, WQO_08645.
7. N1-(5-Phospho-alpha-D-ribosyl)-5,6-dimethylbenzimidazole => alpha-Ribazole. N1-(5-Phospho-alpha-D-ribosyl)-5,6-dimethylbenzimidazole + H2O <=> alpha-Ribazole + Orthophosphate (R04594, EC 3.1.3.73). Catalysed by ribonuclease H / adenosylcobalamin/alpha-ribazole phosphatase: WQO_09280.
8. Adenosine-GDP-cobinamide + alpha-Ribazole => Cobamide coenzyme. Cobamide coenzyme + GMP <=> Adenosine-GDP-cobinamide + alpha-Ribazole (R05223, EC 2.7.8.26). Catalysed by adenosylcobinamide-GDP ribazoletransferase: WQO_08660.

[Heme biosynthesis, bacteria, glutamyl-tRNA => coproporphyrin III => heme (module M00926, complete in this genome)]
1. L-Glutamyl-tRNA(Glu) => (S)-4-Amino-5-oxopentanoate. Reaction R04109 (WQO_14805), as in step 2 of module M00121.
2. (S)-4-Amino-5-oxopentanoate => 5-Aminolevulinate. Reaction R02272 (WQO_14600), as in step 3 of module M00121.
3. 5-Aminolevulinate => Porphobilinogen. Reaction R00036 (WQO_14790), as in step 4 of module M00121.
4. Porphobilinogen => Hydroxymethylbilane. Reaction R00084 (WQO_14800, WQO_16665), as in step 5 of module M00121.
5. Hydroxymethylbilane => Uroporphyrinogen III. Reaction R03165 (WQO_12665, WQO_14795), as in step 6 of module M00121.
6. Uroporphyrinogen III => Coproporphyrinogen III. Reaction R03197 (WQO_27875), as in step 7 of module M00121.
7. Coproporphyrinogen III => Coproporphyrin III. Coproporphyrinogen III + 3 Oxygen <=> Coproporphyrin III + 3 Hydrogen peroxide (R04178, EC 1.3.3.15). Catalysed by protoporphyrinogen/coproporphyrinogen III oxidase: WQO_27890.
8. Coproporphyrin III => Fe-coproporphyrin III. Fe-coproporphyrin III + 2 H+ <=> Coproporphyrin III + Fe2+ (R11329, EC 4.99.1.9). Catalysed by protoporphyrin/coproporphyrin ferrochelatase: WQO_27150.
9. Fe-coproporphyrin III => Heme. Fe-coproporphyrin III + 2 Hydrogen peroxide <=> Heme + 2 CO2 + 4 H2O (R11522, EC 1.3.98.5). Catalysed by hydrogen peroxide-dependent heme synthase: WQO_27895.

[Siroheme biosynthesis, glutamyl-tRNA => siroheme (module M00846, complete in this genome)]
1. L-Glutamyl-tRNA(Glu) => (S)-4-Amino-5-oxopentanoate. Reaction R04109 (WQO_14805), as in step 2 of module M00121.
2. (S)-4-Amino-5-oxopentanoate => 5-Aminolevulinate. Reaction R02272 (WQO_14600), as in step 3 of module M00121.
3. 5-Aminolevulinate => Porphobilinogen. Reaction R00036 (WQO_14790), as in step 4 of module M00121.
4. Porphobilinogen => Hydroxymethylbilane. Reaction R00084 (WQO_14800, WQO_16665), as in step 5 of module M00121.
5. Hydroxymethylbilane => Uroporphyrinogen III. Reaction R03165 (WQO_12665, WQO_14795), as in step 6 of module M00121.
6. Uroporphyrinogen III => Precorrin 2. 2 S-Adenosyl-L-methionine + Uroporphyrinogen III <=> 2 S-Adenosyl-L-homocysteine + Precorrin 2 (R03194, EC 2.1.1.107). Catalysed by uroporphyrin-III C-methyltransferase / precorrin-2 dehydrogenase / sirohydrochlorin ferrochelatase: WQO_05515; uroporphyrinogen III methyltransferase / synthase: WQO_14795.
7. Precorrin 2 => Sirohydrochlorin. Precorrin 2 + NAD+ <=> Sirohydrochlorin + NADH + H+ (R03947, EC 1.3.1.76). Catalysed by uroporphyrin-III C-methyltransferase / precorrin-2 dehydrogenase / sirohydrochlorin ferrochelatase: WQO_05515.
8. Sirohydrochlorin => Siroheme. Siroheme + 2 H+ <=> Fe2+ + Sirohydrochlorin (R02864, EC 4.99.1.4). Catalysed by uroporphyrin-III C-methyltransferase / precorrin-2 dehydrogenase / sirohydrochlorin ferrochelatase: WQO_05515.

[Cobalamin biosynthesis, aerobic, uroporphyrinogen III => precorrin 2 => cobyrinate a,c-diamide (module M00925, partly present)]
1. Uroporphyrinogen III => Precorrin 2. Reaction R03194 (WQO_05515, WQO_14795), as in step 6 of module M00846.
2. Precorrin 2 => Precorrin 3A. S-Adenosyl-L-methionine + Precorrin 2 <=> S-Adenosyl-L-homocysteine + Precorrin 3A + H+ (R03948, EC 2.1.1.130). Catalysed by precorrin-2 C20-methyltransferase / precorrin-3B C17-methyltransferase: WQO_16625.
3. Precorrin 3A => Precorrin 3B. Precorrin 3A + Oxygen + NADH + H+ <=> Precorrin 3B + NAD+ + H2O (R05217, EC 1.14.13.83). Catalysed by precorrin-3B synthase: WQO_16615.
4. Precorrin 3B => Precorrin 4. S-Adenosyl-L-methionine + Precorrin 3B <=> S-Adenosyl-L-homocysteine + Precorrin 4 (R05180, EC 2.1.1.131). Catalysed by precorrin-2 C20-methyltransferase / precorrin-3B C17-methyltransferase: WQO_16625.
5. Precorrin 4 => Precorrin 5. S-Adenosyl-L-methionine + Precorrin 4 <=> S-Adenosyl-L-homocysteine + Precorrin 5 (R05181, EC 2.1.1.133). Catalysed by precorrin-4/cobalt-precorrin-4 C11-methyltransferase: WQO_18080.
6. Precorrin 5 => Precorrin 6X. Precorrin 6X + Acetate + S-Adenosyl-L-homocysteine <=> Precorrin 5 + S-Adenosyl-L-methionine + H2O (R05219, EC 2.1.1.152). Catalysed by precorrin-6A synthase: WQO_29245.
7. Precorrin 6X => Precorrin 6Y. Precorrin 6Y + NADP+ <=> Precorrin 6X + NADPH + H+ (R05150, EC 1.3.1.54). Catalysed by precorrin-6A/cobalt-precorrin-6A reductase: WQO_16630.
8. Precorrin 6Y => Precorrin 8X. 2 S-Adenosyl-L-methionine + Precorrin 6Y <=> 2 S-Adenosyl-L-homocysteine + Precorrin 8X + CO2 (R05149, EC 2.1.1.132). Catalysed by precorrin-6B C5,15-methyltransferase / cobalt-precorrin-6B C5,C15-methyltransferase: WQO_05525, WQO_18075.
9. Precorrin 8X <=> Hydrogenobyrinate (R05177, EC 5.4.99.61). Catalysed by precorrin-8X/cobalt-precorrin-8 methylmutase: cobH (WQO_16620).
10. Hydrogenobyrinate => Hydrogenobyrinate a,c diamide. Hydrogenobyrinate + 2 L-Glutamine + 2 ATP + 2 H2O <=> Hydrogenobyrinate a,c diamide + 2 Orthophosphate + 2 L-Glutamate + 2 ADP (R05224, EC 6.3.5.9). Catalysed by cobyrinic acid a,c-diamide synthase: WQO_07110.
11. Hydrogenobyrinate a,c diamide => Cob(II)yrinate a,c diamide. Hydrogenobyrinate a,c diamide + Cobalt ion + ATP + H2O <=> Cob(II)yrinate a,c diamide + Orthophosphate + ADP + H+ (R05227, EC 6.6.1.2). Catalysed by cobaltochelatase CobN: WQO_16610.

[Further reactions]
  Cobalt-sirohydrochlorin => Cobalt-factor III. Cobalt-sirohydrochlorin + S-Adenosyl-L-methionine <=> Cobalt-factor III + S-Adenosyl-L-homocysteine (R05808, EC 2.1.1.151). Catalysed by precorrin-2 C20-methyltransferase / precorrin-3B C17-methyltransferase: WQO_16625.
  Cobalt-precorrin 4 => Cobalt-precorrin 5A. Cobalt-precorrin 4 + S-Adenosyl-L-methionine <=> Cobalt-precorrin 5A + S-Adenosyl-L-homocysteine (R05810, EC 2.1.1.271). Catalysed by precorrin-4/cobalt-precorrin-4 C11-methyltransferase: WQO_18080.
  Cobalt-precorrin 5B => Cobalt-precorrin 6. Cobalt-precorrin 5B + S-Adenosyl-L-methionine <=> Cobalt-precorrin 6 + S-Adenosyl-L-homocysteine (R07773, EC 2.1.1.195). Catalysed by cobalt-precorrin-5B (C1)-methyltransferase: WQO_16635.
  Cobalt-precorrin 6 => Cobalt-dihydro-precorrin 6. Cobalt-precorrin 6 + NADH + H+ <=> Cobalt-dihydro-precorrin 6 + NAD+ (R05812, EC 1.3.1.106). Catalysed by precorrin-6A/cobalt-precorrin-6A reductase: WQO_16630.
  Cobalt-dihydro-precorrin 6 => Cobalt-precorrin 7. Cobalt-dihydro-precorrin 6 + S-Adenosyl-L-methionine <=> Cobalt-precorrin 7 + S-Adenosyl-L-homocysteine + CO2 (R07774, EC 2.1.1.196). Catalysed by precorrin-6B C5,15-methyltransferase / cobalt-precorrin-6B C5,C15-methyltransferase: WQO_05525, WQO_18075.
  Cobalt-precorrin 7 => Cobalt-precorrin 8. Cobalt-precorrin 7 + S-Adenosyl-L-methionine <=> Cobalt-precorrin 8 + S-Adenosyl-L-homocysteine (R07775, EC 2.1.1.289). Catalysed by precorrin-6B C5,15-methyltransferase / cobalt-precorrin-6B C5,C15-methyltransferase: WQO_05525, WQO_18075.
  Cobalt-precorrin 8 <=> Cobyrinate (R05814, EC 5.4.99.60). Catalysed by precorrin-8X/cobalt-precorrin-8 methylmutase: cobH.
  Cobyrinate => Cob(II)yrinate a,c diamide. Cobyrinate + 2 L-Glutamine + 2 ATP + 2 H2O <=> Cob(II)yrinate a,c diamide + 2 L-Glutamate + 2 ADP + 2 Orthophosphate (R05815, EC 6.3.5.11). Catalysed by cobyrinic acid a,c-diamide synthase: WQO_07110.
  Cob(I)yrinate a,c diamide => Adenosyl cobyrinate a,c diamide. Cob(I)yrinate a,c diamide + ATP <=> Adenosyl cobyrinate a,c diamide + Triphosphate (R05220, EC 2.5.1.17). Catalysed by cob(I)alamin adenosyltransferase: WQO_24740; cob(I)alamin adenosyltransferase: WQO_07105.
  Uroporphyrinogen I => Coproporphyrinogen I. Uroporphyrinogen I <=> Coproporphyrinogen I + 4 CO2 (R04972, EC 4.1.1.37). Catalysed by uroporphyrinogen decarboxylase: WQO_27875.
  Protoporphyrin => Magnesium protoporphyrin. ATP + Protoporphyrin + Magnesium cation + H2O <=> ADP + Orthophosphate + Magnesium protoporphyrin + 2 H+ (R03877, EC 6.6.1.1). Catalysed by magnesium chelatase subunit D: WQO_07100.
  Fe2+ => Fe3+. Oxygen + 4 Fe2+ + 4 H+ <=> 4 Fe3+ + 2 H2O (R00078, EC 1.16.3.1). Catalysed by bacterioferritin: WQO_08375; multicopper oxidase: WQO_09025.
  Biliverdin => Bilirubin. Bilirubin + Oxidised coenzyme F420-(gamma-Glu)n <=> Biliverdin + Reduced coenzyme F420-(gamma-Glu)n (R12481, EC 1.3.98.-). Catalysed by F420H(2)-dependent biliverdin reductase: WQO_18575.
  Heme => Heme O. Heme + H2O + trans,trans-Farnesyl diphosphate <=> Heme O + Diphosphate (R07411, EC 2.5.1.141). Catalysed by heme o synthase: WQO_07405.
  Heme O => Heme A. Heme O + H2O + 2 Acceptor <=> Heme A + 2 Reduced acceptor (R07412, EC 1.17.99.9). Catalysed by heme a synthase: WQO_07390.
  Heme => Biliverdin + Fe2+. Heme + 6 Reduced ferredoxin + 3 Oxygen + 6 H+ <=> Biliverdin + Fe2+ + CO + 6 Oxidized ferredoxin + 3 H2O (R11579, EC 1.14.15.20). Catalysed by heme oxygenase (biliverdin-producing, ferredoxin): WQO_09115.
  Cob(I)alamin => Cobamide coenzyme. ATP + Cob(I)alamin <=> Triphosphate + Cobamide coenzyme (R01492, EC 2.5.1.17). Catalysed by cob(I)alamin adenosyltransferase: WQO_24740; cob(I)alamin adenosyltransferase: WQO_07105.
  Cobinamide => Adenosyl cobinamide. ATP + Cobinamide <=> Triphosphate + Adenosyl cobinamide (R07268, EC 2.5.1.17). Catalysed by cob(I)alamin adenosyltransferase: WQO_24740; cob(I)alamin adenosyltransferase: WQO_07105.

[Compounds on the reference map, across all species]
L-Glutamate; Heme; Glycine; L-Threonine; Cobamide coenzyme; 5-Aminolevulinate; Bilirubin; Biliverdin; Cytochrome c; Cob(II)alamin; Siroheme; Cob(I)alamin; Porphobilinogen; Aquacob(III)alamin; Hydroxymethylbilane; Uroporphyrinogen III; Protoporphyrinogen IX; Hemoglobin; Chlorophyllide; Protoporphyrin; Precorrin 2; Uroporphyrin III; 4,5-Dioxopentanoate; Cyanocobalamin; Protochlorophyllide; L-Glutamyl-tRNA(Glu); Transferrin[Fe(II)]2; Dimethylbenzimidazole; Transferrin[Fe(III)]2; (R)-1-Aminopropan-2-ol; Coproporphyrinogen III; Aminoimidazole ribotide; Magnesium protoporphyrin; (S)-4-Amino-5-oxopentanoate; D-1-Aminopropan-2-ol O-phosphate; Magnesium protoporphyrin monomethyl ester; N1-(5-Phospho-alpha-D-ribosyl)-5,6-dimethylbenzimidazole; Chlorophyll a; Chlorophyll b; Uroporphyrinogen I; Uroporphyrin I; Coproporphyrinogen I; Coproporphyrin I; Coproporphyrin III; Precorrin 3A; Cobyrinate; Cobinamide; alpha-Ribazole; Coenzyme F430; Sirohydrochlorin; Apoferritin; Apotransferrin; Oxyhemoglobin; Myoglobin; Cytochrome a; Catalase; Peroxidase; (3Z)-Phycocyanobilin; Bilirubin beta-diglucuronide; L-Urobilinogen; I-Urobilinogen; D-Urobilinogen; L-Urobilin; Urobilin; D-Urobilin; Pheophytin a; Bacteriopheophytin; (3Z)-Phycoerythrobilin; (3Z)-Phytochromobilin; Precorrin 6Y; Precorrin 6X; Hydrogenobyrinate; Precorrin 3B; Precorrin 4; Precorrin 8X; Precorrin 5; Hydrogenobyrinate a,c diamide; Cob(II)yrinate a,c diamide; Cob(I)yrinate a,c diamide; Adenosyl cobyrinate a,c diamide; Adenosyl cobyrinate hexaamide; Adenosyl cobinamide; Adenosyl cobinamide phosphate; Adenosine-GDP-cobinamide; Bacteriochlorophyll a; Bacteriochlorophyll b; Cobalt-sirohydrochlorin; Cobalt-precorrin 4; Cobalt-precorrin 6; Cobalt-dihydro-precorrin 6; Cobalt-precorrin 8; 15,16-Dihydrobiliverdin; 13(1)-Hydroxy-magnesium-protoporphyrin IX 13-monomethyl ester; 13(1)-Oxo-magnesium-protoporphyrin IX 13-monomethyl ester; Divinylprotochlorophyllide; Divinyl chlorophyllide a; Divinylchlorophyll a; Zn-Bacteriochlorophyll a; L-Threonine O-3-phosphate; Fe2+; Fe3+; Heme A; Heme O; Cobalt-precorrin 5A; Cobalt-precorrin 5B; Cobalt-precorrin 7; 7(1)-Hydroxychlorophyllide a; Chlorophyllide b; Cobalt-factor III; Pheophorbide a; Red chlorophyll catabolite; Pyropheophorbide a; Primary fluorescent chlorophyll catabolite; 7(1)-Hydroxychlorophyll a; 3-Vinylbacteriochlorophyllide a; 3-Hydroxyethylbacteriochlorophyllide a; 3-Hydroxyethylchlorophyllide a; Bacteriochlorophyllide a; Bacteriochlorophyllide b; 8-Ethyl-12-methyl-3-vinylbacteriochlorophyllide d; Bacteriochlorophyllide d; Bacteriochlorophyllide c; Bacteriochlorophyll d; Bacteriochlorophyll c; Ferritin; 5-Oxo-delta-bilirubin; Geranylgeranyl bacteriochlorophyllide a; Fe-coproporphyrin III; 8,12-Diethyl-3-vinylbacteriochlorophyllide d; 12-Ethyl-8-propyl-3-vinylbacteriochlorophyllide d; 12-Ethyl-8-isobutyl-3-vinylbacteriochlorophyllide d; 8-Ethyl-12-methylbacteriochlorophyllide d; 8,12-Diethylbacteriochlorophyllide d; 12-Ethyl-8-propylbacteriochlorophyllide d; 12-Ethyl-8-isobutylbacteriochlorophyllide d; Geranylgeranyl bacteriochlorophyllide b; Nickel-sirohydrochlorin; Nickel-sirohydrochlorin a,c-diamide; 15,17(3)-Seco-F430-17(3)-acid; Bacteriochlorophyllide e; Biliverdin-IX-delta; Biliverdin-IX-beta; 5-Hydroxybenzimidazole; 12,18-Didecarboxysiroheme; Dihydro-heme d1; Heme d1; 5-Methoxybenzimidazole; 5-Methoxy-6-methylbenzimidazole

[Modules complete in this genome]
  Heme biosynthesis, plants and bacteria, glutamate => heme (M00121)
  Cobalamin biosynthesis, cobyrinate a,c-diamide => cobalamin (M00122)
  Siroheme biosynthesis, glutamyl-tRNA => siroheme (M00846)
  Heme biosynthesis, bacteria, glutamyl-tRNA => coproporphyrin III => heme (M00926)

[Related pathways]
  Purine metabolism; Alanine, aspartate and glutamate metabolism; Glycine, serine and threonine metabolism; Riboflavin metabolism
